Organism: Brassica rapa
Source: PlantRegMap
Method: promoter motif matches that lie in conserved elements or pass the FunTFBS conservation filter

Targets with a functional binding site (FunTFBS) (46):
LOC103831556, LOC103866577, LOC103865910, LOC103850206, LOC103836403, LOC103874094, LOC103873161, LOC103846516, LOC103844097, LOC103833971, LOC103866251, LOC103871553, LOC103839015, LOC103839543, LOC103852818, LOC103855690, LOC103835711, LOC103856604, LOC103828501, LOC103851330, LOC103836310, LOC103832087, LOC103829556, LOC103874399, LOC103873733,
LOC103854757, LOC103831791, LOC103846517, LOC103839853, LOC103830323, LOC103848198, LOC103858091, LOC103834345, LOC103851101, LOC103832778, LOC103858109, LOC103831623, LOC103857994, LOC103864052, LOC103837458, LOC103845403, LOC103851248, LOC103838259, LOC103872054, LOC103869832, LOC103840051

Targets with a motif in a conserved element (92):
LOC103852460, LOC103874784, LOC103851396, LOC103837691, LOC103861033, LOC103859078, LOC103828302, LOC103850502, LOC103870061, TRNAP-AGG, LOC103844089, LOC103850313, LOC103843525, LOC103846883, LOC103857397, LOC103870682, LOC103843999, LOC103831346, LOC103843610, LOC103833710, LOC103863667, LOC103862101, LOC103854831, LOC103858025, LOC103864562,
LOC103863475, LOC103832102, LOC103862083, LOC103852198, LOC103861190, LOC103831184, LOC103865724, LOC103858063, LOC103870857, LOC103840240, LOC103842736, LOC103851332, LOC103835103, LOC103858885, LOC103845441, LOC103837497, LOC103857659, LOC103860787, LOC103832105, LOC103843400, LOC103859833, LOC103830791, LOC103856745, LOC103844394, LOC103858887,
LOC103834938, LOC103845427, LOC103861904, LOC103870856, LOC103845428, LOC103854968, LOC103831895, LOC103859505, LOC103837881, LOC103860944, LOC103837562, LOC103865940, LOC103850276, LOC103857235, LOC103862827, LOC103847374, LOC103850100, LOC103854917, LOC103830284, LOC103873665, LOC103843535, LOC103832947, LOC103872399, LOC103858220, LOC103844284,
LOC103852719, LOC103842912, LOC103856603, LOC103849737, LOC103854500, LOC103870466, LOC103870786, LOC103843411, LOC103864532, LOC103858437, LOC103856863, LOC103831185, LOC103847254, LOC103827825, LOC103842057, LOC103835945, LOC103849359

Regulon: LOC103837308 targets
Product: protein PHR1-LIKE 1
